EMBL GEMs Mediterranea massiliensis Marseille P2645: TCA cycle
Organism: Mediterranea massiliensis Marseille P2645
4 reactions and 2 genes.
The model file names no subsystems; reactions are grouped by the subsystem or pathway that their identifiers have in BiGG, VMH, KEGG or MetaCyc, so a group may be only a fragment of its pathway.

1. 2-oxoglutarate synthase (rev) (OOR3r), EC 1.2.7.3
   2-Oxoglutarate + Coenzyme A + H+ + Oxidized ferredoxin -> CO2 + Succinyl-CoA + Reduced ferredoxin  (cytosol)

2. Pyruvate carboxylase (PC), EC 6.4.1.1
   ATP + Bicarbonate + Pyruvate -> ADP + H+ + Oxaloacetate + Phosphate  (cytosol)
   Genes: BQ7483_RS05790

3. Pyruvate dehydrogenase (dihydrolipoamide dehydrogenase) reversible (PDHcr), EC 1.8.1.4
   Nicotinamide adenine dinucleotide + Dihydrolipoamide -> H+ + Nicotinamide adenine dinucleotide - reduced + Lipoamide  (cytosol)
   Genes: lpdA

4. Oxoglutarate dehydrogenase (lipoamide) (AKGDa), EC 1.2.4.2
   2-Oxoglutarate + H+ + Lipoamide <-> CO2 + S Succinyldihydrolipoamide  (cytosol)